Fatty acid biosynthesis in Agrobacterium bohemicum

Class: Lipid metabolism. Proteins placed by automatic annotation (unreviewed entries).

Member: enoyl-[acyl-carrier-protein] reductase (NADH) (EC 1.3.1.9). Genes: ATO67_12745 (A0A135NYY0), ATO67_16125 (A0A135P942)
  a 2,3-saturated acyl-[ACP] + NAD(+) = a (2E)-enoyl-[ACP] + NADH + H(+) [RHEA:10240]
Member: beta-ketoacyl-[acyl-carrier-protein] synthase III (EC 2.3.1.180). Genes: fabH (ATO67_05670, A0A135P3X0)
  malonyl-[ACP] + acetyl-CoA + H(+) = 3-oxobutanoyl-[ACP] + CO2 + CoA [RHEA:12080]
Member: 3-hydroxyacyl-[acyl-carrier-protein] dehydratase (EC 4.2.1.59); trans-2-decenoyl-[acyl-carrier-protein] isomerase (EC 5.3.3.14). Genes: fabA (ATO67_12755, A0A135NYZ2)
  a (3R)-hydroxyacyl-[ACP] = a (2E)-enoyl-[ACP] + H2O [RHEA:13097]
  (3R)-hydroxydecanoyl-[ACP] = (2E)-decenoyl-[ACP] + H2O [RHEA:41860]
  (2E)-decenoyl-[ACP] = (3Z)-decenoyl-[ACP] [RHEA:23568]
Member: 3-oxoacyl-[acyl-carrier-protein] reductase (EC 1.1.1.100). Genes: ATO67_02825 (A0A135P4R6)
  a (3R)-hydroxyacyl-[ACP] + NADP(+) = a 3-oxoacyl-[ACP] + NADPH + H(+) [RHEA:17397]
Member: beta-ketoacyl-[acyl-carrier-protein] synthase I (EC 2.3.1.41); beta-ketoacyl-[acyl-carrier-protein] synthase II (EC 2.3.1.179). Genes: ATO67_02815 (A0A135P4M6)
  a fatty acyl-[ACP] + malonyl-[ACP] + H(+) = a 3-oxoacyl-[ACP] + holo-[ACP] + CO2 [RHEA:22836]
  (9Z)-hexadecenoyl-[ACP] + malonyl-[ACP] + H(+) = 3-oxo-(11Z)-octadecenoyl-[ACP] + holo-[ACP] + CO2 [RHEA:55040]
Other members. Genes: ATO67_08125 (A0A135P170), acpP (ATO67_02820, A0A135P4U4), ATO67_00365 (A0A135P519)
